Pathway: Sulfur relay system - Pseudanabaenococcus habilitatus
KEGG pathway synp04122
Organism: Pseudanabaenococcus habilitatus (Prokaryotes > Bacteria > Cyanobacteriota > Pseudanabaenococcus)
Derived from the reference map by orthology, which does not show that the pathway is active here.
Class: Genetic Information Processing > Folding, sorting and degradation

[Interactions and regulation (reference wiring, genes placed by orthology)]
Syn7502_00116 [moaD]/Syn7502_00648 [moaD] binds Syn7502_00534 [moeZR].
Syn7502_00116 [moaD]/Syn7502_00648 [moaD] activates Syn7502_02589 [MOCS2B].
Syn7502_01234 [iscS]/Syn7502_03287 [iscS] activates Syn7502_00534 [moeZR].

[Genes]
Syn7502_01234: cysteine desulfurase family protein [K04487; EC 2.8.1.7]
Syn7502_03287: cysteine desulfurase family protein [K04487; EC 2.8.1.7]
Syn7502_02900: tRNA (5-methylaminomethyl-2-thiouridylate)-methyltransferase [K00566; EC 2.8.1.13]
Syn7502_02589: molybdopterin converting factor, large subunit [K03635; EC 2.8.1.12]
Syn7502_01861: molybdenum cofactor biosynthesis protein A [K03639; EC 4.1.99.22]
Syn7502_00116: molybdopterin converting factor, small subunit [K03636]
Syn7502_00648: molybdopterin converting factor, small subunit [K03636]
Syn7502_00534: dinucleotide-utilizing enzyme possibly involved in molybdopterin or thiamin biosynthesis [K21147; EC 2.7.7.80, 2.7.7.-, 2.8.1.11, 2.8.1.-]
Syn7502_02409: molybdenum cofactor biosynthesis protein MoaC [K03637; EC 4.6.1.17]
Syn7502_01025: molybdenum cofactor synthesis domain protein [K03638; EC 2.7.7.75]
Syn7502_00565: thiamine biosynthesis protein ThiS [K03154]
